Protein translocation > chloroplast > inner envelope TIC translocation system > regulatory factor (Tic22)
Solanum tuberosum, MapMan bin assignment (PLAZA 5.0)

Identifier: 23.1.3.6
Parent bin: Protein translocation > chloroplast > inner envelope TIC translocation system

Genes assigned to this bin (2):
- LOC102599839 (protein TIC 22, chloroplastic)
- LOC102588619 (protein TIC 22-like, chloroplastic)
